L-arginine biosynthesis in Aphanomyces astaci

Class: Amino-acid biosynthesis. Proteins placed by automatic annotation (unreviewed entries).

Sub-pathway: N(2)-acetyl-L-ornithine from L-glutamate
Step 1 of 4: amino-acid N-acetyltransferase (EC 2.3.1.1). Genes: B5M09_001043 (A0A3R7Y8M0)
  L-glutamate + acetyl-CoA = N-acetyl-L-glutamate + CoA + H(+) [RHEA:24292]
Step 1 of 4: amino-acid N-acetyltransferase (EC 2.3.1.1); glutamate N-acetyltransferase (EC 2.3.1.35). Genes: B5M09_012786 (A0A3R7ZJK6)
  L-glutamate + acetyl-CoA = N-acetyl-L-glutamate + CoA + H(+) [RHEA:24292]
  N(2)-acetyl-L-ornithine + L-glutamate = N-acetyl-L-glutamate + L-ornithine [RHEA:15349]
Step 2 of 4: acetylglutamate kinase (EC 2.7.2.8). Genes: B5M09_008820 (A0A425C3I2)
  N-acetyl-L-glutamate + ATP = N-acetyl-L-glutamyl 5-phosphate + ADP [RHEA:14629]

Not placed at a step:
Other members. Genes: B5M09_000495 (W4HBL9), B5M09_001452 (A0A3R7WAR4)
